A KEGG organism pathway
Organism: Tsukamurella pulmonis (Prokaryotes > Bacteria > Actinomycetota > Tsukamurella)
Projected from a reference pathway through KEGG orthologs, so not all of it need apply to this organism.

Reaction sequence 1
1) Propanoyl-CoA => (S)-Methylmalonyl-CoA. ATP + Propanoyl-CoA + HCO3- <=> ADP + Orthophosphate + (S)-Methylmalonyl-CoA (R01859, EC 6.4.1.3). Catalysed by acetyl-CoA/propionyl-CoA/long-chain acyl-CoA carboxylase, biotin carboxylase, biotin carboxyl carrier protein: TPB0596_13090; propionyl-CoA/long-chain acyl-CoA carboxylase carboxyl transferase subunit: TPB0596_13220; acyl-CoA carboxylase epsilon subunit: TPB0596_13210.
2) (S)-Methylmalonyl-CoA <=> (R)-Methylmalonyl-CoA. (R)-Methylmalonyl-CoA <=> (S)-Methylmalonyl-CoA (R02765, EC 5.1.99.1). Catalysed by methylmalonyl-CoA/ethylmalonyl-CoA epimerase: mce (TPB0596_33330).
3) (R)-Methylmalonyl-CoA <=> Succinyl-CoA (R00833, EC 5.4.99.2). Catalysed by methylmalonyl-CoA mutase: TPB0596_24850, TPB0596_24860.

Reaction sequence 2 (genes listed for only part of it)
1) L-Leucine <=> 4-Methyl-2-oxopentanoate. L-Leucine + 2-Oxoglutarate <=> 4-Methyl-2-oxopentanoate + L-Glutamate (R01090, EC 2.6.1.42). Catalysed by branched-chain amino acid aminotransferase: TPB0596_18060.
2) 4-Methyl-2-oxopentanoate + Enzyme N6-(lipoyl)lysine => [Dihydrolipoyllysine-residue (2-methylpropanoyl)transferase] S-(3-methylbutanoyl)dihydrolipoyllysine. Reaction R07601 then R07602. No gene is listed for this step.
3) [Dihydrolipoyllysine-residue (2-methylpropanoyl)transferase] S-(3-methylbutanoyl)dihydrolipoyllysine => 3-Methylbutanoyl-CoA + Enzyme N6-(dihydrolipoyl)lysine. Reaction R04097. No gene is listed for this step.
4) Enzyme N6-(dihydrolipoyl)lysine => Enzyme N6-(lipoyl)lysine. Enzyme N6-(dihydrolipoyl)lysine + NAD+ <=> Enzyme N6-(lipoyl)lysine + NADH + H+ (R07618, EC 1.8.1.4). Catalysed by dihydrolipoyl dehydrogenase: TPB0596_40060.
5) From the product of step 3: 3-Methylbutanoyl-CoA => 3-Methylcrotonyl-CoA. 3-Methylbutanoyl-CoA + FAD <=> 3-Methylcrotonyl-CoA + FADH2 (R04095, EC 1.3.8.7). Catalysed by acyl-CoA dehydrogenase: TPB0596_14380, TPB0596_16500, acd (TPB0596_27300), TPB0596_44940.
6) 3-Methylcrotonyl-CoA => 3-Methylglutaconyl-CoA. ATP + 3-Methylcrotonyl-CoA + HCO3- <=> ADP + Orthophosphate + 3-Methylglutaconyl-CoA (R04138, EC 6.4.1.4). Catalysed by 3-methylcrotonyl-CoA carboxylase alpha subunit: TPB0596_09170; 3-methylcrotonyl-CoA carboxylase beta subunit: TPB0596_09160.
7) 3-Methylglutaconyl-CoA <=> (S)-3-Hydroxy-3-methylglutaryl-CoA. Reaction R02085. No gene is listed for this step.
8) (S)-3-Hydroxy-3-methylglutaryl-CoA => Acetoacetate. Reaction R01360. No gene is listed for this step.

Further reactions
(S)-2-Methylbutanoyl-CoA => 2-Methylbut-2-enoyl-CoA. (S)-2-Methylbutanoyl-CoA + Acceptor <=> 2-Methylbut-2-enoyl-CoA + Reduced acceptor (R03172, EC 1.3.8.5, 1.3.8.7). Catalysed by acyl-CoA dehydrogenase: TPB0596_14380, TPB0596_16500, acd, TPB0596_44940; short-chain 2-methylacyl-CoA dehydrogenase: fadE19 (TPB0596_09180).
2-Methylbut-2-enoyl-CoA => (2S,3S)-3-Hydroxy-2-methylbutanoyl-CoA. (2S,3S)-3-Hydroxy-2-methylbutanoyl-CoA <=> 2-Methylbut-2-enoyl-CoA + H2O (R04204, EC 4.2.1.17). Catalysed by enoyl-CoA hydratase: paaG_1 (TPB0596_15420); 3-hydroxyacyl-CoA dehydrogenase / enoyl-CoA hydratase / 3-hydroxybutyryl-CoA epimerase: fadB_1 (TPB0596_03290), fadB_2 (TPB0596_45750).
(2S,3S)-3-Hydroxy-2-methylbutanoyl-CoA <=> 2-Methylacetoacetyl-CoA. (2S,3S)-3-Hydroxy-2-methylbutanoyl-CoA + NAD+ <=> 2-Methylacetoacetyl-CoA + NADH + H+ (R04203, EC 1.1.1.35). Catalysed by 3-hydroxyacyl-CoA dehydrogenase / enoyl-CoA hydratase / 3-hydroxybutyryl-CoA epimerase: fadB_1, fadB_2.
2-Methylacetoacetyl-CoA => Propanoyl-CoA + Acetyl-CoA. Propanoyl-CoA + Acetyl-CoA <=> CoA + 2-Methylacetoacetyl-CoA (R00927, EC 2.3.1.16). Catalysed by acetyl-CoA acyltransferase: TPB0596_29100, atoB_3 (TPB0596_41630), atoB_4 (TPB0596_41720), fadA (TPB0596_44710).
Acetyl-CoA <=> Acetoacetyl-CoA. 2 Acetyl-CoA <=> CoA + Acetoacetyl-CoA (R00238, EC 2.3.1.16, 2.3.1.9). Catalysed by acetyl-CoA C-acetyltransferase: atoB_1 (TPB0596_03280), TPB0596_03970, atoB_2 (TPB0596_27380), TPB0596_33320, TPB0596_41590, atoB_5 (TPB0596_45740); acetyl-CoA acyltransferase: TPB0596_29100, atoB_3, atoB_4, fadA.
2-Methylpropanoyl-CoA => 2-Methylprop-2-enoyl-CoA. 2-Methylpropanoyl-CoA + Acceptor <=> 2-Methylprop-2-enoyl-CoA + Reduced acceptor (R02661, EC 1.3.8.5, 1.3.8.7). Catalysed by acyl-CoA dehydrogenase: TPB0596_14380, TPB0596_16500, acd, TPB0596_44940; short-chain 2-methylacyl-CoA dehydrogenase: fadE19.
2-Methylprop-2-enoyl-CoA => (S)-3-Hydroxyisobutyryl-CoA. 2-Methylprop-2-enoyl-CoA + H2O <=> (S)-3-Hydroxyisobutyryl-CoA (R04224, EC 4.2.1.17). Catalysed by enoyl-CoA hydratase: paaG_1; 3-hydroxyacyl-CoA dehydrogenase / enoyl-CoA hydratase / 3-hydroxybutyryl-CoA epimerase: fadB_1, fadB_2.
(S)-3-Hydroxyisobutyrate <=> (S)-Methylmalonate semialdehyde. (S)-3-Hydroxyisobutyrate + NAD+ <=> (S)-Methylmalonate semialdehyde + NADH + H+ (R05066, EC 1.1.1.31). Catalysed by 3-hydroxyisobutyrate dehydrogenase: mmsB (TPB0596_34960).
(S)-Methylmalonate semialdehyde => Methylmalonate. (S)-Methylmalonate semialdehyde + NAD+ + H2O <=> Methylmalonate + NADH + H+ (R03869, EC 1.2.1.3). Catalysed by aldehyde dehydrogenase (NAD+): TPB0596_40350.
3-Methylcrotonyl-CoA <=> 3-Hydroxyisovaleryl-CoA. 3-Hydroxyisovaleryl-CoA <=> 3-Methylcrotonyl-CoA + H2O (R04137, EC 4.2.1.17). Catalysed by enoyl-CoA hydratase: paaG_1; 3-hydroxyacyl-CoA dehydrogenase / enoyl-CoA hydratase / 3-hydroxybutyryl-CoA epimerase: fadB_1, fadB_2.
Acetoacetate => Acetoacetyl-CoA. ATP + Acetoacetate + CoA <=> AMP + Diphosphate + Acetoacetyl-CoA (R01357, EC 6.2.1.16). Catalysed by acetoacetyl-CoA synthetase: TPB0596_09220.
L-Valine <=> 3-Methyl-2-oxobutanoic acid. L-Valine + 2-Oxoglutarate <=> 3-Methyl-2-oxobutanoic acid + L-Glutamate (R01214, EC 2.6.1.42). Catalysed by branched-chain amino acid aminotransferase: TPB0596_18060.
2-Methyl-3-oxopropanoate => Propanoyl-CoA. 2-Methyl-3-oxopropanoate + CoA + NAD+ <=> Propanoyl-CoA + CO2 + NADH + H+ (R00922, EC 1.2.1.27). Catalysed by malonate-semialdehyde dehydrogenase (acetylating) / methylmalonate-semialdehyde dehydrogenase: mmsA (TPB0596_34980).
L-Isoleucine <=> (S)-3-Methyl-2-oxopentanoic acid. L-Isoleucine + 2-Oxoglutarate <=> (S)-3-Methyl-2-oxopentanoic acid + L-Glutamate (R02199, EC 2.6.1.42). Catalysed by branched-chain amino acid aminotransferase: TPB0596_18060.
L-3-Aminoisobutanoate <=> (S)-Methylmalonate semialdehyde. L-3-Aminoisobutanoate + 2-Oxoglutarate <=> (S)-Methylmalonate semialdehyde + L-Glutamate (R04188, EC 2.6.1.22). Catalysed by 4-aminobutyrate aminotransferase / (S)-3-amino-2-methylpropionate transaminase / 5-aminovalerate transaminase: TPB0596_01310.

Compounds on the reference map, across all species
Acetyl-CoA; Thiamin diphosphate; Succinyl-CoA; Propanoyl-CoA; L-Leucine; 3-Methyl-2-oxobutanoic acid; Acetoacetate; L-Valine; 4-Methyl-2-oxopentanoate; Acetoacetyl-CoA; 2-Methyl-3-oxopropanoate; (S)-3-Hydroxy-3-methylglutaryl-CoA; L-Isoleucine; 2-Methylpropanoyl-CoA; (S)-3-Methyl-2-oxopentanoic acid; (S)-Methylmalonyl-CoA; (R)-3-Amino-2-methylpropanoate; (R)-Methylmalonyl-CoA; Methylmalonate; 3-Methylbutanoyl-CoA; 3-Methylcrotonyl-CoA; 3-Methylglutaconyl-CoA; L-3-Aminoisobutanoate; 2-Methylacetoacetyl-CoA; 2-Methylbut-2-enoyl-CoA; 2-Methylprop-2-enoyl-CoA; (2S,3S)-3-Hydroxy-2-methylbutanoyl-CoA; Branched chain fatty acid; 3-Hydroxyisovaleryl-CoA; (S)-3-Hydroxyisobutyryl-CoA; (S)-3-Hydroxyisobutyrate; (S)-Methylmalonate semialdehyde; Enzyme N6-(lipoyl)lysine; Enzyme N6-(dihydrolipoyl)lysine; 3-Methyl-1-hydroxybutyl-ThPP; [Dihydrolipoyllysine-residue (2-methylpropanoyl)transferase] S-(3-methylbutanoyl)dihydrolipoyllysine; 2-Methyl-1-hydroxypropyl-ThPP; [Dihydrolipoyllysine-residue (2-methylpropanoyl)transferase] S-(2-methylpropanoyl)dihydrolipoyllysine; 2-Methyl-1-hydroxybutyl-ThPP; [Dihydrolipoyllysine-residue (2-methylpropanoyl)transferase] S-(2-methylbutanoyl)dihydrolipoyllysine; (S)-2-Methylbutanoyl-CoA; 3-Hydroxyisovalerate

This pathway is Valine, leucine and isoleucine degradation - Tsukamurella pulmonis.
KEGG pathway tpul00280
Class: Metabolism > Amino acid metabolism

Modules complete in this genome
Propanoyl-CoA metabolism, propanoyl-CoA => succinyl-CoA (M00741)

Related pathways
Citrate cycle (TCA cycle); Pyrimidine metabolism; Valine, leucine and isoleucine biosynthesis; Propanoate metabolism; Terpenoid backbone biosynthesis
